Molybdopterin biosynthesis in Vreelandella subterranea

Class: Cofactor biosynthesis. Proteins placed by automatic annotation (unreviewed entries).

Member: molybdopterin synthase (EC 2.8.1.12). Genes: SAMN04487958_109134 (A0A1H9VHK7)
  2 [molybdopterin-synthase sulfur-carrier protein]-C-terminal-Gly-aminoethanethioate + cyclic pyranopterin phosphate + H2O = molybdopterin + 2 [molybdopterin-synthase sulfur-carrier protein]-C-terminal Gly-Gly + 2 H(+) [RHEA:26333]
Member: molybdopterin molybdotransferase (EC 2.10.1.1). Genes: SAMN04487958_101126 (A0A1H9P7S4), SAMN04487958_101139 (A0A1H9P8G0)
  adenylyl-molybdopterin + molybdate = Mo-molybdopterin + AMP + H(+) [RHEA:35047]
Member: GTP 3',8-cyclase (EC 4.1.99.22). Genes: moaA (SAMN04487958_101140, A0A1H9P8I1)
  GTP + AH2 + S-adenosyl-L-methionine = (8S)-3',8-cyclo-7,8-dihydroguanosine 5'-triphosphate + 5'-deoxyadenosine + L-methionine + A + H(+) [RHEA:49576]
Member: cyclic pyranopterin monophosphate synthase (EC 4.6.1.17). Genes: moaC (SAMN04487958_109133, A0A1H9VHH0)
  (8S)-3',8-cyclo-7,8-dihydroguanosine 5'-triphosphate = cyclic pyranopterin phosphate + diphosphate [RHEA:49580]
Other members. Genes: SAMN04487958_101127 (A0A1H9P755)
